AMP biosynthesis via de novo pathway in Pandoraea terrigena

Class: Purine metabolism. Proteins placed by automatic annotation (unreviewed entries).

Sub-pathway: AMP from IMP
Step 1 of 2: adenylosuccinate synthase (EC 6.3.4.4). Genes: purA_1 (PTE31013_00538, A0A5E4S366), purA (PTE31013_01595, A0A5E4TQY5)
  IMP + L-aspartate + GTP = N(6)-(1,2-dicarboxyethyl)-AMP + GDP + phosphate + 2 H(+) [RHEA:15753]
Step 2 of 2: adenylosuccinate lyase (EC 4.3.2.2). Genes: PTE31013_04516 (A0A5E4YG58)
  (2S)-2-[5-amino-1-(5-phospho-beta-D-ribosyl)imidazole-4-carboxamido]succinate = 5-amino-1-(5-phospho-beta-D-ribosyl)imidazole-4-carboxamide + fumarate [RHEA:23920]
  N(6)-(1,2-dicarboxyethyl)-AMP = fumarate + AMP [RHEA:16853]
